CMP-3-deoxy-D-manno-octulosonate biosynthesis in Novimethylophilus kurashikiensis

Class: Nucleotide-sugar biosynthesis. Proteins placed by automatic annotation (unreviewed entries).

Sub-pathway: CMP-3-deoxy-D-manno-octulosonate from 3-deoxy-D-manno-octulosonate and CTP
Step 1 of 1: 3-deoxy-manno-octulosonate cytidylyltransferase (EC 2.7.7.38). Genes: kdsB (NMK_3337, A0A2R5FBY3)
  3-deoxy-alpha-D-manno-oct-2-ulosonate + CTP = CMP-3-deoxy-beta-D-manno-octulosonate + diphosphate [RHEA:23448]
